Fructose and mannose metabolism in Aeromonas bestiarum
Subsystem of Aeromonas_bestiarum_S23_bc23__testmultiplegenomes_RAST_fbamodel_SEED_model (TheMEMOLab/SalmonMicrobialGenomeAtlas_SMGA), a genome-scale metabolic model of Aeromonas bestiarum. It holds 3 reactions and 3 genes.
The model file names no subsystems; reactions are grouped by the subsystem or pathway that their identifiers have in BiGG, VMH, KEGG or MetaCyc, so a group may be only a fragment of its pathway.

1. D-Fructose 1-phosphate D-glyceraldehyde-3-phosphate-lyase (rxn01870_c0), EC 4.1.2.13
   D-fructose-1-phosphate ⇌ Glycerone-phosphate + D-Glyceraldehyde  (cytosol_0)
   Genes: Aeromonas_bestiarum_S23_bc23__testmultiplegenomes.RAST.CDS.2936

2. Protein-N(pai)-phosphohistidine:sugar N(pai)-phosphotransferase (rxn06578_c0), EC 2.7.1.69
   L-Sorbose + Protein N-pros-phosphohistidine ⇌ L-Sorbose 1P + Protein histidine  (cytosol_0)
   Genes: Aeromonas_bestiarum_S23_bc23__testmultiplegenomes.RAST.CDS.2212

3. ATP:D-fructose-1-phosphate 6-phosphotransferase (rxn01492_c0), EC 2.7.1.56
   ATP + D-fructose-1-phosphate → ADP + H+ + D-fructose-1,6-bisphosphate  (cytosol_0)
   Genes: Aeromonas_bestiarum_S23_bc23__testmultiplegenomes.RAST.CDS.1324